Pathway: Glutathione metabolism - Bison bison bison (American bison)
KEGG pathway bbis00480
Organism: Bison bison bison (American bison) (Eukaryotes > Animals > Mammals > Artiodactyla)
The steps and any description are KEGG's general ones. This genome's genes are matched to them by orthology.
Class: Metabolism > Metabolism of other amino acids

Glutathione biosynthesis, glutamate => glutathione (module M00118, complete in this genome)
1. L-Glutamate => gamma-L-Glutamyl-L-cysteine. ATP + L-Glutamate + L-Cysteine <=> ADP + Orthophosphate + gamma-L-Glutamyl-L-cysteine (R00894, EC 6.3.2.2). Catalysed by glutamate---cysteine ligase catalytic subunit: GCLC (104994875); glutamate---cysteine ligase regulatory subunit: GCLM (105003345).
2. gamma-L-Glutamyl-L-cysteine => Glutathione. ATP + gamma-L-Glutamyl-L-cysteine + Glycine <=> ADP + Orthophosphate + Glutathione (R00497, EC 6.3.2.3). Catalysed by glutathione synthase: GSS (104999337).

Further reactions
  gamma-L-Glutamyl-L-cysteine => L-Cysteine + 5-Oxoproline. gamma-L-Glutamyl-L-cysteine <=> 5-Oxoproline + L-Cysteine (R02743, EC 4.3.2.9). Catalysed by gamma-glutamylcyclotransferase: GGCT (104980527).
  5-Oxoproline => L-Glutamate. ATP + 5-Oxoproline + 2 H2O <=> ADP + Orthophosphate + L-Glutamate (R00251, EC 3.5.2.9). Catalysed by 5-oxoprolinase (ATP-hydrolysing): OPLAH (104991612).
  NADPH + Glutathione disulfide => NADP+ + Glutathione. 2 Glutathione + NADP+ <=> Glutathione disulfide + NADPH + H+ (R00115, EC 1.8.1.7). Catalysed by glutathione reductase (NADPH): GSR (104987752).
  Glutathione => Glutathione disulfide. Hydrogen peroxide + 2 Glutathione <=> Glutathione disulfide + 2 H2O (R00274, EC 1.11.1.9). Catalysed by glutathione peroxidase: GPX2 (104993475), GPX7 (104993800), GPX3 (104996331), GPX1 (104997210), GPX8 (105001042), GPX5 (105001151), GPX6 (105001152).
  Glutathione => Cys-Gly + L-Glutamate. Glutathione + H2O <=> Cys-Gly + L-Glutamate (R00494, EC 3.4.19.13). Catalysed by gamma-glutamyltranspeptidase / glutathione hydrolase: GGT6 (104994056), GGT7 (104999335); gamma-glutamyltranspeptidase / glutathione hydrolase / leukotriene-C4 hydrolase: 105004287.
  Cys-Gly => Glycine + L-Cysteine. Cys-Gly + H2O <=> L-Cysteine + Glycine (R00899, EC 3.4.11.1, 3.4.11.2). Catalysed by aminopeptidase N: ANPEP (104989383); cytosol aminopeptidase: LAP3 (105003184).
  Glutathione + L-Amino acid => (5-L-Glutamyl)-L-amino acid + Cys-Gly. Glutathione + L-Amino acid <=> Cys-Gly + (5-L-Glutamyl)-L-amino acid (R01262, EC 2.3.2.2). Catalysed by gamma-glutamyltranspeptidase / glutathione hydrolase: GGT6, GGT7; gamma-glutamyltranspeptidase / glutathione hydrolase / leukotriene-C4 hydrolase: 105004287.
  (5-L-Glutamyl)-L-amino acid <=> 5-Oxoproline + L-Amino acid (R03749, EC 4.3.2.9). Catalysed by gamma-glutamylcyclotransferase: GGCT.
  Glutathione => Glutathione disulfide. Insulin + 2 Glutathione <=> Reduced insulin + Glutathione disulfide (R02824, EC 1.8.4.2). Catalysed by protein-disulfide reductase (glutathione): TXNDC12 (104995797).
  Glutathione => Glutathione disulfide. Lipid hydroperoxide + 2 Glutathione <=> Lipid + Glutathione disulfide + 2 H2O (R03167, EC 1.11.1.12). Catalysed by phospholipid-hydroperoxide glutathione peroxidase: GPX4 (104991950).
  RX + Glutathione => R-S-Glutathione. RX + Glutathione <=> Halide + R-S-Glutathione (R03522, EC 2.5.1.18). Catalysed by glutathione S-transferase: MGST2 (104981282), GSTM3 (104981662), 104981663, 104981664, 104981665, 104981667, 104981668, 104982614, 104992390, 104992391, 104992393, GSTA4 (104992394), MGST3 (104997305), MGST1 (105002207), GSTO2 (105002640), 105002642, 105002643, 105003033, 105003076, 105003120, 105005138; prostaglandin-H2 D-isomerase / glutathione transferase: HPGDS (104994683); glutathione S-transferase kappa 1: GSTK1 (104984337); glutathione S-transferase P: 104986954, GSTP1 (104987066); glutathione transferase: LANCL1 (105003726).
  R-S-Glutathione => R-S-Cysteinylglycine + L-Glutamate. R-S-Glutathione + H2O <=> R-S-Cysteinylglycine + L-Glutamate (R03916, EC 2.3.2.2). Catalysed by gamma-glutamyltranspeptidase / glutathione hydrolase: GGT6, GGT7; gamma-glutamyltranspeptidase / glutathione hydrolase / leukotriene-C4 hydrolase: 105004287.
  R-S-Cysteinylglycine => S-Substituted L-cysteine + Glycine. R-S-Cysteinylglycine + H2O <=> S-Substituted L-cysteine + Glycine (R04951, EC 3.4.11.1, 3.4.11.2). Catalysed by aminopeptidase N: ANPEP; cytosol aminopeptidase: LAP3.
  S-Substituted L-cysteine + Acetyl-CoA => S-Substituted N-acetyl-L-cysteine. Acetyl-CoA + S-Substituted L-cysteine <=> CoA + S-Substituted N-acetyl-L-cysteine (R04950, EC 2.3.1.80). Catalysed by N-acetyltransferase 8: 104980907.
  Glutathione => Glutathione disulfide. Protein dithiol + Glutathione disulfide <=> Protein disulfide + 2 Glutathione (R03915, EC 1.8.4.2). Catalysed by protein-disulfide reductase (glutathione): TXNDC12.
  Glutathione <=> Cys-Gly + 5-Oxoproline (R11861, EC 4.3.2.7). Catalysed by glutathione-specific gamma-glutamylcyclotransferase: CHAC2 (104989879), CHAC1 (104994423).
  Glutathione => Glutathione disulfide. 2 Glutathione + ROOH <=> Glutathione disulfide + H2O + ROH (R12578, EC 1.11.1.27). Catalysed by peroxiredoxin 6: PRDX6 (104995980).
  Spermidine => Spermine. S-Adenosylmethioninamine + Spermidine <=> 5'-Methylthioadenosine + Spermine (R02869, EC 2.5.1.22). Catalysed by spermine synthase: 105001608.
  Tryparedoxin => Tryparedoxin disulfide. 2'-Deoxyribonucleoside diphosphate + Tryparedoxin disulfide + H2O <=> Ribonucleoside diphosphate + Tryparedoxin (R08363, EC 1.17.4.1). Catalysed by ribonucleoside-diphosphate reductase subunit M1: RRM1 (104995548); ribonucleoside-diphosphate reductase subunit M2: RRM2 (104997355), RRM2B (105005486).
  Trypanothione => Trypanothione disulfide. 2'-Deoxyribonucleoside diphosphate + Trypanothione disulfide + H2O <=> Ribonucleoside diphosphate + Trypanothione (R08364, EC 1.17.4.1). Catalysed by ribonucleoside-diphosphate reductase subunit M1: RRM1; ribonucleoside-diphosphate reductase subunit M2: RRM2, RRM2B.
  NADP+ => NADPH. Isocitrate + NADP+ <=> 2-Oxoglutarate + CO2 + NADPH + H+ (R00267, EC 1.1.1.42). Catalysed by isocitrate dehydrogenase: IDH2 (104989386), IDH1 (105003712).
  NADP+ => NADPH. 6-Phospho-D-gluconate + NADP+ <=> D-Ribulose 5-phosphate + CO2 + NADPH + H+ (R01528, EC 1.1.1.44). Catalysed by 6-phosphogluconate dehydrogenase: PGD (104995855).
  L-Ornithine => Putrescine. L-Ornithine <=> Putrescine + CO2 (R00670, EC 4.1.1.17). Catalysed by ornithine decarboxylase: 104986477, ODC1 (104997358).
  Putrescine => Spermidine. S-Adenosylmethioninamine + Putrescine <=> 5'-Methylthioadenosine + Spermidine (R01920, EC 2.5.1.16). Catalysed by spermidine synthase: SRM (104996052).
  Cadaverine => Aminopropylcadaverine. S-Adenosylmethioninamine + Cadaverine <=> 5'-Methylthioadenosine + Aminopropylcadaverine (R08359, EC 2.5.1.16). Catalysed by spermidine synthase: SRM.

Modules complete in this genome
  Glutathione biosynthesis, glutamate => glutathione (M00118)
